Organism: Desulfosarcina alkanivorans. Proteins placed by automatic annotation (unreviewed entries).

Member: preQ1 synthase (EC 1.7.1.13). Genes: queF (DSCA_44570, A0A5K7Z147)
  7-aminomethyl-7-carbaguanine + 2 NADP(+) = 7-cyano-7-carbaguanine + 2 NADPH + 3 H(+) [RHEA:13409]
Member: tRNA-guanosine(34) preQ1 transglycosylase (EC 2.4.2.29). Genes: tgt-2 (DSCA_35550, A0A5K7YML8)
  7-aminomethyl-7-carbaguanine + guanosine(34) in tRNA = 7-aminomethyl-7-carbaguanosine(34) in tRNA + guanine [RHEA:24104]
Member: S-adenosylmethionine:tRNA ribosyltransferase-isomerase (EC 2.4.99.17). Genes: queA (DSCA_35560, A0A5K7YK95)
  7-aminomethyl-7-carbaguanosine(34) in tRNA + S-adenosyl-L-methionine = epoxyqueuosine(34) in tRNA + adenine + L-methionine + 2 H(+) [RHEA:32155]
Member: epoxyqueuosine reductase (EC 1.17.99.6). Genes: queH (DSCA_10830, A0A5K7YEZ9)
  epoxyqueuosine(34) in tRNA + AH2 = queuosine(34) in tRNA + A + H2O [RHEA:32159]

Pathway: tRNA-queuosine biosynthesis (trna modification) in Desulfosarcina alkanivorans.
